Organism: Niveomyces insectorum RCEF 264. Proteins placed by automatic annotation (unreviewed entries).

Sub-pathway: L-glutamate from 2-oxoglutarate and L-glutamine (NAD(+) route)
Step 1 of 1: glutamate synthase (NADH) (EC 1.4.1.14). Genes: SPI_00046 (A0A167ZS71)
  2 L-glutamate + NAD(+) = L-glutamine + 2-oxoglutarate + NADH + H(+) [RHEA:13753]

Pathway: L-glutamate biosynthesis via GLT pathway (amino-acid biosynthesis) in Niveomyces insectorum RCEF 264.
